Organism: Durio zibethinus
Source: MapMan bin assignment (PLAZA 5.0)

Endonuclease (1):
Duzib212G0770

Formation factor (1):
Duzib138G0290

Crosslink repair helicase (1):
Duzib068G0250

MapMan bin: Cell cycle organisation > mitosis and meiosis > meiotic recombination > meiotic crossover > class II interference-insensitive crossover pathway > MUS81-independent pathway
Identifier: 13.3.5.5.2.2
Parent bin: Cell cycle organisation > mitosis and meiosis > meiotic recombination > meiotic crossover > class II interference-insensitive crossover pathway
Child terms with annotated genes: Cell cycle organisation > mitosis and meiosis > meiotic recombination > meiotic crossover > class II interference-insensitive crossover pathway > MUS81-independent pathway > endonuclease (FAN1) (1); Cell cycle organisation > mitosis and meiosis > meiotic recombination > meiotic crossover > class II interference-insensitive crossover pathway > MUS81-independent pathway > meiotic crossover formation factor (FANCD2) (1); Cell cycle organisation > mitosis and meiosis > meiotic recombination > meiotic crossover > class II interference-insensitive crossover pathway > MUS81-independent pathway > crosslink repair helicase (HRQ1) (1)
